Membrane bioenergetics in Mycobacterium kyorinense KUM060204T
Subsystem of EMBL GEMs Mycobacterium kyorinense KUM060204T, a genome-scale metabolic model of Mycobacterium kyorinense KUM060204T. It holds 3 reactions and 3 genes.
The model file names no subsystems; reactions are grouped by the subsystem or pathway that their identifiers have in BiGG, VMH, KEGG or MetaCyc, so a group may be only a fragment of its pathway.

1. FMN reductase  NADPH dependent
   FMN + H+ + NADPH => NADP+ + Flavin mononucleotide reduced  (cytosol)

2. Menauinol oxidase  72 protons
   4 H+ [cytosol] + 0.5 O2 [cytosol] + Menaquinol 7 [cytosol] => H2O [cytosol] + 4 H+ [extracellular space] + Menaquinone 7 [cytosol]

3. NADH dehydrogenase  Menaquinone 7  no proton
   H+ + NADH + Menaquinone 7 => NAD+ + Menaquinol 7  (cytosol)
   Genes: WP_045378839.1 or WP_045381565.1 or WP_045383726.1